Mitochondrial fatty acid beta-oxidation in Melospiza melodia

Class: Lipid metabolism. Proteins placed by automatic annotation (unreviewed entries).

Member: long-chain-acyl-CoA dehydrogenase (EC 1.3.8.8). Genes: Acadl (MELMEL_R06279, A0A7K4PER7)
  hexanoyl-CoA + oxidized [electron-transfer flavoprotein] + H(+) = (2E)-hexenoyl-CoA + reduced [electron-transfer flavoprotein] [RHEA:43464]
  tetradecanoyl-CoA + oxidized [electron-transfer flavoprotein] + H(+) = (2E)-tetradecenoyl-CoA + reduced [electron-transfer flavoprotein] [RHEA:47316]
  oxidized [electron-transfer flavoprotein] + hexadecanoyl-CoA + H(+) = (2E)-hexadecenoyl-CoA + reduced [electron-transfer flavoprotein] [RHEA:43448]
  dodecanoyl-CoA + oxidized [electron-transfer flavoprotein] + H(+) = (2E)-dodecenoyl-CoA + reduced [electron-transfer flavoprotein] [RHEA:47296]
  decanoyl-CoA + oxidized [electron-transfer flavoprotein] + H(+) = (2E)-decenoyl-CoA + reduced [electron-transfer flavoprotein] [RHEA:48176]
  octanoyl-CoA + oxidized [electron-transfer flavoprotein] + H(+) = (2E)-octenoyl-CoA + reduced [electron-transfer flavoprotein] [RHEA:48180]
  oxidized [electron-transfer flavoprotein] + (9Z)-octadecenoyl-CoA + H(+) = (2E,9Z)-octadecadienoyl-CoA + reduced [electron-transfer flavoprotein] [RHEA:47300]
  a long-chain 2,3-saturated fatty acyl-CoA + oxidized [electron-transfer flavoprotein] + H(+) = a long-chain (2E)-enoyl-CoA + reduced [electron-transfer flavoprotein] [RHEA:17721]
  octadecanoyl-CoA + oxidized [electron-transfer flavoprotein] + H(+) = (2E)-octadecenoyl-CoA + reduced [electron-transfer flavoprotein] [RHEA:47240]
  eicosanoyl-CoA + oxidized [electron-transfer flavoprotein] + H(+) = (2E)-eicosenoyl-CoA + reduced [electron-transfer flavoprotein] [RHEA:47236]
  docosanoyl-CoA + oxidized [electron-transfer flavoprotein] + H(+) = (2E)-docosenoyl-CoA + reduced [electron-transfer flavoprotein] [RHEA:47228]
  (5Z)-tetradecenoyl-CoA + oxidized [electron-transfer flavoprotein] + H(+) = (2E,5Z)-tetradecadienoyl-CoA + reduced [electron-transfer flavoprotein] [RHEA:47448]
  tetracosanoyl-CoA + oxidized [electron-transfer flavoprotein] + H(+) = (2E)-tetracosenoyl-CoA + reduced [electron-transfer flavoprotein] [RHEA:47232]
